One subsystem of EMBL GEMs Citreimonas salinaria DSM 26880, a genome-scale metabolic model of Citreimonas salinaria DSM 26880: 3 reactions and 5 genes.
The model file names no subsystems; reactions are grouped by the subsystem or pathway that their identifiers have in BiGG, VMH, KEGG or MetaCyc, so a group may be only a fragment of its pathway.

1. Acyl-CoA dehydrogenase (butanoyl-CoA), EC 1.3.99.2
   Crotonoyl-CoA + H+ + NADH → Butanoyl-CoA + NAD+  (cytosol)
   Genes: WP_089880674.1 or WP_089882085.1

2. Acyl-CoA dehydrogenase (hexanoyl-CoA), EC 1.3.1.44
   H+ + Trans-Hex-2-enoyl-CoA + NADH → Hexanoyl-CoA (n-C6:0CoA) + NAD+  (cytosol)
   Genes: WP_089880674.1 or WP_089882085.1

3. Fatty acid  CoA ligase  tetradecanoate
   ATP + CoA + Tetradecanoate (n-C14:0) → AMP + Diphosphate + Tetradecanoyl-CoA (n-C14:0CoA)  (cytosol)
   Genes: WP_089881876.1 or WP_089882736.1 or WP_089884045.1

Genes: WP_089880674.1, WP_089882085.1, WP_089881876.1, WP_089882736.1, WP_089884045.1

Subsystem: Fatty Acid Degradation